Pathway: Degradation of flavonoids - Thermoanaerobacter pseudethanolicus
KEGG pathway tpd00946
Organism: Thermoanaerobacter pseudethanolicus (Prokaryotes > Bacteria > Clostridia > Thermoanaerobacter)
Genes are placed on KEGG's reference pathway by orthology. The organism may not use every step.
Class: Metabolism > Biosynthesis of other secondary metabolites

Flavonoids are polyphenolic compounds with the C6-C3-C6 skeleton structure. Natural flavonoids, including their O-glycoside and C-glycoside forms, are synthesized as plant secondary metabolites and thus ubiquitously found in foods of plant origin. Because of the potential health benefits of dietary flavonoids, there has been much interest in characterizing the involvement of gut microbiome and identifying key metabolites and their interactions. For example, equol metabolized from soy products is known to have estrogenic activity.

Reactions:
* Daidzin => Daidzein. Daidzin + H2O <=> Daidzein + beta-D-Glucose (R13051, EC 3.2.1.21). Catalysed by beta-glucosidase: Teth39_1927, Teth39_2054.
* Genistin => Genistein. Genistin + H2O <=> Genistein + beta-D-Glucose (R13052, EC 3.2.1.21). Catalysed by beta-glucosidase: Teth39_1927, Teth39_2054.
* Isoquercitrin => Quercetin. Isoquercitrin + H2O <=> Quercetin + beta-D-Glucose (R13065, EC 3.2.1.21). Catalysed by beta-glucosidase: Teth39_1927, Teth39_2054.
* Naringenin 7-O-beta-D-glucoside => Naringenin. Naringenin 7-O-beta-D-glucoside + H2O <=> Naringenin + beta-D-Glucose (R13081, EC 3.2.1.21). Catalysed by beta-glucosidase: Teth39_1927, Teth39_2054.
